Organism: Petunia axillaris
Source: MapMan bin assignment (PLAZA 5.0)

Genes assigned to this bin (2):
- Peaxi162Scf00377g00069
- Peaxi162Scf00543g00421

MapMan bin: Lipid metabolism > fatty acid biosynthesis > citrate shuttle > cytosolic NAD-dependent malate dehydrogenase
Identifier: 5.1.1.3
Parent bin: Lipid metabolism > fatty acid biosynthesis > citrate shuttle
